Organism: Peribacillus deserti. Proteins placed by automatic annotation (unreviewed entries).

Sub-pathway: 2-hydroxy-3-oxobutyl phosphate from D-ribulose 5-phosphate
Step 1 of 1: 3,4-dihydroxy-2-butanone-4-phosphate synthase (EC 4.1.99.12). Genes: ribB (CUU66_05870, A0A2N5M8J7)
  D-ribulose 5-phosphate = (2S)-2-hydroxy-3-oxobutyl phosphate + formate + H(+) [RHEA:18457]

Sub-pathway: 5-amino-6-(D-ribitylamino)uracil from GTP
Step 1 of 4: GTP cyclohydrolase II (EC 3.5.4.25). Genes: CUU66_07470 (A0A2N5M866)
  GTP + 4 H2O = 2,5-diamino-6-hydroxy-4-(5-phosphoribosylamino)-pyrimidine + formate + 2 phosphate + 3 H(+) [RHEA:23704]
Step 2 of 4: diaminohydroxyphosphoribosylaminopyrimidine deaminase (EC 3.5.4.26); 5-amino-6-(5-phosphoribosylamino)uracil reductase (EC 1.1.1.193). Genes: ribD (CUU66_07475, A0A2N5M7Z7)
  2,5-diamino-6-hydroxy-4-(5-phosphoribosylamino)-pyrimidine + H2O + H(+) = 5-amino-6-(5-phospho-D-ribosylamino)uracil + NH4(+) [RHEA:21868]
  5-amino-6-(5-phospho-D-ribitylamino)uracil + NADP(+) = 5-amino-6-(5-phospho-D-ribosylamino)uracil + NADPH + H(+) [RHEA:17845]

Sub-pathway: riboflavin from 2-hydroxy-3-oxobutyl phosphate and 5-amino-6-(D-ribitylamino)uracil
Step 1 of 2: 6,7-dimethyl-8-ribityllumazine synthase (EC 2.5.1.78). Genes: ribH (CUU66_05865, A0A2N5M8J2)
  (2S)-2-hydroxy-3-oxobutyl phosphate + 5-amino-6-(D-ribitylamino)uracil = 6,7-dimethyl-8-(1-D-ribityl)lumazine + phosphate + 2 H2O + H(+) [RHEA:26152]

Pathway: riboflavin biosynthesis (cofactor biosynthesis) in Peribacillus deserti.
